AGORA2 Streptococcus anginosus F0211: Urea cycle
Organism: Streptococcus anginosus F0211
5 reactions and 5 genes.

- Acetyl-CoA + L-glutamate => N-acetyl-L-glutamate(2-) + CoA + H+ in the cytosol. N-acetylglutamate synthase (EC 2.3.1.1), encoded by 706437.3.1093_2.peg. MetaNetX MNXR30582.
- L-Glutamate 5-semialdehyde => 1-Pyrroline-5-carboxylate + H2O + H+ in the cytosol. L-Glutamate 5-Semialdehyde Dehydratase (Spontaneous), no gene assigned. Rhea 28237; KEGG R03314; MetaNetX MNXR99897.
- L-arginine + Glycine <=> guanidinoacetic acid + Ornithine in the cytosol. Glycine Amidinotransferase, Cytosolic (EC 2.1.4.1), encoded by HMPREF0813_RS05850. MetaNetX MNXR100312.
- Carbamoyl phosphate + Ornithine <=> L-citrulline + H+ + phosphate in the cytosol. ornithine carbamoyltransferase (EC 2.1.3.3), encoded by 706437.3.566_21.peg. MetaNetX MNXR51003.
- H+ + Ornithine => CO2 + Putrescine in the cytosol. Ornithine Decarboxylase (EC 4.1.1.17), encoded by WP_022525073.1 or HMPREF0813_RS08725. Rhea 22967; KEGG R00670; MetaNetX MNXR102209.